Pinene, camphor and geraniol degradation - Pseudomonas xanthosomatis
KEGG pathway pxa00907
Organism: Pseudomonas xanthosomatis (Prokaryotes > Bacteria > other Gammaproteobacteria > Pseudomonas)
Genes are placed on KEGG's reference pathway by orthology. The organism may not use every step.
Class: Metabolism > Metabolism of terpenoids and polyketides

Reactions
* 3-Hydroxy-3-(4-methylpent-3-en-1-yl)glutaryl-CoA => 7-Methyl-3-oxo-6-octenoyl-CoA. 3-Hydroxy-3-(4-methylpent-3-en-1-yl)glutaryl-CoA <=> 7-Methyl-3-oxo-6-octenoyl-CoA + Acetate (R08090, EC 4.1.3.4). Catalysed by hydroxymethylglutaryl-CoA lyase: KSS93_18815.
* 7-Methyl-3-oxo-6-octenoyl-CoA => 5-Methylhex-4-enoyl-CoA. 7-Methyl-3-oxo-6-octenoyl-CoA + CoA <=> 5-Methylhex-4-enoyl-CoA + Acetyl-CoA (R08091, EC 2.3.1.16). Catalysed by acetyl-CoA acyltransferase: fadA (KSS93_11870).
* (2E)-5-Methylhexa-2,4-dienoyl-CoA => 3-Hydroxy-5-methylhex-4-enoyl-CoA. (2E)-5-Methylhexa-2,4-dienoyl-CoA + H2O <=> 3-Hydroxy-5-methylhex-4-enoyl-CoA (R08093, EC 4.2.1.17). Catalysed by enoyl-CoA hydratase: KSS93_20405; 3-hydroxyacyl-CoA dehydrogenase / enoyl-CoA hydratase / 3-hydroxybutyryl-CoA epimerase / enoyl-CoA isomerase: fadB (KSS93_11865).
* 3-Hydroxy-5-methylhex-4-enoyl-CoA => 5-Methyl-3-oxo-4-hexenoyl-CoA. 3-Hydroxy-5-methylhex-4-enoyl-CoA + NAD+ <=> 5-Methyl-3-oxo-4-hexenoyl-CoA + NADH + H+ (R08094, EC 1.1.1.35). Catalysed by 3-hydroxyacyl-CoA dehydrogenase / enoyl-CoA hydratase / 3-hydroxybutyryl-CoA epimerase / enoyl-CoA isomerase: fadB.
* 5-Methyl-3-oxo-4-hexenoyl-CoA => 3-Methylcrotonyl-CoA. 5-Methyl-3-oxo-4-hexenoyl-CoA + CoA <=> 3-Methylcrotonyl-CoA + Acetyl-CoA (R08095, EC 2.3.1.16). Catalysed by acetyl-CoA acyltransferase: fadA.
* cis-2-Methyl-5-isopropylhexa-2,5-dienoyl-CoA => 3-Hydroxy-2,6-dimethyl-5-methylene-heptanoyl-CoA. cis-2-Methyl-5-isopropylhexa-2,5-dienoyl-CoA + H2O <=> 3-Hydroxy-2,6-dimethyl-5-methylene-heptanoyl-CoA (R06411, EC 4.2.1.17). Catalysed by enoyl-CoA hydratase: KSS93_20405; 3-hydroxyacyl-CoA dehydrogenase / enoyl-CoA hydratase / 3-hydroxybutyryl-CoA epimerase / enoyl-CoA isomerase: fadB.
* trans-2-Methyl-5-isopropylhexa-2,5-dienoyl-CoA => 3-Hydroxy-2,6-dimethyl-5-methylene-heptanoyl-CoA. trans-2-Methyl-5-isopropylhexa-2,5-dienoyl-CoA + H2O <=> 3-Hydroxy-2,6-dimethyl-5-methylene-heptanoyl-CoA (R06412, EC 4.2.1.17). Catalysed by enoyl-CoA hydratase: KSS93_20405; 3-hydroxyacyl-CoA dehydrogenase / enoyl-CoA hydratase / 3-hydroxybutyryl-CoA epimerase / enoyl-CoA isomerase: fadB.
